Pathway: Nitrogen metabolism - Marinomonas posidonica
KEGG pathway mpc00910
Organism: Marinomonas posidonica (Prokaryotes > Bacteria > other Gammaproteobacteria > Marinomonas)
Genes are placed on KEGG's reference pathway by orthology. The organism may not use every step.
Only part of this genome's gene assignments is listed here.
Class: Metabolism > Energy metabolism

Reactions:
* Nitrate <=> Nitrite. Nitrite + Acceptor + H2O <=> Nitrate + Reduced acceptor (R00798, EC 1.7.99.-). Catalysed by assimilatory nitrate reductase catalytic subunit: Mar181_1255.
* Ammonia => L-Glutamine. ATP + L-Glutamate + Ammonia <=> ADP + Orthophosphate + L-Glutamine (R00253, EC 6.3.1.2). Catalysed by glutamine synthetase: Mar181_2968.

Other genes on the map:
* Mar181_1249: ABC-type nitrate/sulfonate/bicarbonate transport system, periplasmic component [K15576]
* Mar181_1250: ABC-type transporter, integral membrane subunit [K15577]
* Mar181_1251: nitrate ABC transporter, ATPase subunits C and D [K15578; EC 7.3.2.4]
